Selenocysteinyl-tRNA(Sec) biosynthesis in Roseovarius indicus

Class: Aminoacyl-tRNA biosynthesis. Proteins placed by automatic annotation (unreviewed entries).

Sub-pathway: L-seryl-tRNA(Sec) from L-serine and tRNA(Sec)
Step 1 of 1: serine--tRNA ligase (EC 6.1.1.11). Genes: serS (XM52_21385, A0A0T5P3M5)
  tRNA(Ser) + L-serine + ATP = L-seryl-tRNA(Ser) + AMP + diphosphate + H(+) [RHEA:12292]
  tRNA(Sec) + L-serine + ATP = L-seryl-tRNA(Sec) + AMP + diphosphate + H(+) [RHEA:42580]
